L-arginine biosynthesis in Actinomadura meyerae

Class: Amino-acid biosynthesis. Proteins placed by automatic annotation (unreviewed entries).

Sub-pathway: N(2)-acetyl-L-ornithine from L-glutamate
Step 1 of 4: amino-acid N-acetyltransferase (EC 2.3.1.1); glutamate N-acetyltransferase (EC 2.3.1.35). Genes: argJ (SAMN05443665_10169, A0A239JXC9)
  L-glutamate + acetyl-CoA = N-acetyl-L-glutamate + CoA + H(+) [RHEA:24292]
  N(2)-acetyl-L-ornithine + L-glutamate = N-acetyl-L-glutamate + L-ornithine [RHEA:15349]
Step 2 of 4: acetylglutamate kinase (EC 2.7.2.8). Genes: argB (SAMN05443665_10168, A0A239JV86)
  N-acetyl-L-glutamate + ATP = N-acetyl-L-glutamyl 5-phosphate + ADP [RHEA:14629]
Step 3 of 4: N-acetyl-gamma-glutamyl-phosphate reductase (EC 1.2.1.38). Genes: argC (SAMN05443665_101610, A0A239JUN8)
  N-acetyl-L-glutamate 5-semialdehyde + phosphate + NADP(+) = N-acetyl-L-glutamyl 5-phosphate + NADPH + H(+) [RHEA:21588]
Step 4 of 4: acetylornithine transaminase (EC 2.6.1.11). Genes: argD (SAMN05443665_10167, A0A239JUD9)
  N(2)-acetyl-L-ornithine + 2-oxoglutarate = N-acetyl-L-glutamate 5-semialdehyde + L-glutamate [RHEA:18049]

Sub-pathway: carbamoyl phosphate from bicarbonate
Step 1 of 1: carbamoyl-phosphate synthase (glutamine-hydrolyzing) (EC 6.3.5.5). Genes: carA (SAMN05443665_1001366, A0A239CEB0)
  hydrogencarbonate + L-glutamine + 2 ATP + H2O = carbamoyl phosphate + L-glutamate + 2 ADP + phosphate + 2 H(+) [RHEA:18633]
  L-glutamine + H2O = L-glutamate + NH4(+) [RHEA:15889]
Step 1 of 1: carbamoyl-phosphate synthase (glutamine-hydrolyzing) (EC 6.3.5.5); carbamoyl-phosphate synthase (ammonia) (EC 6.3.4.16). Genes: carB (SAMN05443665_1001367, A0A239CEC3)
  hydrogencarbonate + L-glutamine + 2 ATP + H2O = carbamoyl phosphate + L-glutamate + 2 ADP + phosphate + 2 H(+) [RHEA:18633]
  hydrogencarbonate + NH4(+) + 2 ATP = carbamoyl phosphate + 2 ADP + phosphate + 2 H(+) [RHEA:18029]

Sub-pathway: L-arginine from L-ornithine and carbamoyl phosphate
Step 2 of 3: argininosuccinate synthase (EC 6.3.4.5). Genes: argG (SAMN05443665_10164, A0A239JTY0)
  L-citrulline + L-aspartate + ATP = 2-(N(omega)-L-arginino)succinate + AMP + diphosphate + H(+) [RHEA:10932]
Step 3 of 3: argininosuccinate lyase (EC 4.3.2.1). Genes: argH (SAMN05443665_10163, A0A239JTW2)
  2-(N(omega)-L-arginino)succinate = fumarate + L-arginine [RHEA:24020]

Not placed at a step:
Other members. Genes: argR (SAMN05443665_10165, A0A239JU28)
